Peptidoglycan biosynthesis in Levilactobacillus paucivorans

Class: Cell wall biogenesis. Proteins placed by automatic annotation (unreviewed entries).

Member: D-alanine--D-alanine ligase (EC 6.3.2.4). Genes: ddl (IV54_GL000015, A0A0R2LP54)
  2 D-alanine + ATP = D-alanyl-D-alanine + ADP + phosphate + H(+) [RHEA:11224]
Member: UDP-N-acetylmuramate dehydrogenase (EC 1.3.1.98). Genes: murB (IV54_GL000085, A0A0R2LVX4)
  UDP-N-acetyl-alpha-D-muramate + NADP(+) = UDP-N-acetyl-3-O-(1-carboxyvinyl)-alpha-D-glucosamine + NADPH + H(+) [RHEA:12248]
Member: glutamate racemase (EC 5.1.1.3). Genes: murI (IV54_GL001514, A0A0R2M1E2)
  L-glutamate = D-glutamate [RHEA:12813]
Member: UDP-N-acetylmuramoyl-L-alanine--D-glutamate ligase (EC 6.3.2.9). Genes: murD (IV54_GL001326, A0A0R2LCI5)
  UDP-N-acetyl-alpha-D-muramoyl-L-alanine + D-glutamate + ATP = UDP-N-acetyl-alpha-D-muramoyl-L-alanyl-D-glutamate + ADP + phosphate + H(+) [RHEA:16429]
Member: UDP-N-acetylglucosamine 1-carboxyvinyltransferase (EC 2.5.1.7). Genes: murA (IV54_GL000022, A0A0R2LP96)
  phosphoenolpyruvate + UDP-N-acetyl-alpha-D-glucosamine = UDP-N-acetyl-3-O-(1-carboxyvinyl)-alpha-D-glucosamine + phosphate [RHEA:18681]
Member: phospho-N-acetylmuramoyl-pentapeptide-transferase (EC 2.7.8.13). Genes: mraY (IV54_GL001327, A0A0R2LCN1)
  UDP-N-acetyl-alpha-D-muramoyl-L-alanyl-gamma-D-glutamyl-L-lysyl-D-alanyl-D-alanine + di-trans,octa-cis-undecaprenyl phosphate = Mur2Ac(oyl-L-Ala-gamma-D-Glu-L-Lys-D-Ala-D-Ala)-di-trans,octa-cis-undecaprenyl diphosphate + UMP [RHEA:21920]
Member: undecaprenyldiphospho-muramoylpentapeptide beta-N-acetylglucosaminyltransferase (EC 2.4.1.227). Genes: murG (IV54_GL001325, A0A0R2LHJ8)
  Mur2Ac(oyl-L-Ala-gamma-D-Glu-L-Lys-D-Ala-D-Ala)-di-trans,octa-cis-undecaprenyl diphosphate + UDP-N-acetyl-alpha-D-glucosamine = beta-D-GlcNAc-(1->4)-Mur2Ac(oyl-L-Ala-gamma-D-Glu-L-Lys-D-Ala-D-Ala)-di-trans,octa-cis-undecaprenyl diphosphate + UDP + H(+) [RHEA:23192]
Member: UDP-N-acetylmuramate--L-alanine ligase (EC 6.3.2.8). Genes: murC (IV54_GL001459, A0A0R2LYW9)
  UDP-N-acetyl-alpha-D-muramate + L-alanine + ATP = UDP-N-acetyl-alpha-D-muramoyl-L-alanine + ADP + phosphate + H(+) [RHEA:23372]
Member: UDP-N-acetylmuramoyl-tripeptide--D-alanyl-D-alanine ligase (EC 6.3.2.10). Genes: murF (IV54_GL000271, A0A0R2LNN1)
  D-alanyl-D-alanine + UDP-N-acetyl-alpha-D-muramoyl-L-alanyl-gamma-D-glutamyl-meso-2,6-diaminopimelate + ATP = UDP-N-acetyl-alpha-D-muramoyl-L-alanyl-gamma-D-glutamyl-meso-2,6-diaminopimeloyl-D-alanyl-D-alanine + ADP + phosphate + H(+) [RHEA:28374]
  UDP-N-acetyl-alpha-D-muramoyl-L-alanyl-gamma-D-glutamyl-L-lysine + D-alanyl-D-alanine + ATP = UDP-N-acetyl-alpha-D-muramoyl-L-alanyl-gamma-D-glutamyl-L-lysyl-D-alanyl-D-alanine + ADP + phosphate + H(+) [RHEA:16085]
Member: lipid II isoglutaminyl synthase (glutamine-hydrolyzing) (EC 6.3.5.13); glutaminase (EC 3.5.1.2). Genes: gatD (IV54_GL000040, A0A0R2LQJ0)
  beta-D-GlcNAc-(1->4)-Mur2Ac(oyl-L-Ala-gamma-D-Glu-L-Lys-D-Ala-D-Ala)-di-trans,octa-cis-undecaprenyl diphosphate + L-glutamine + ATP + H2O = beta-D-GlcNAc-(1->4)-Mur2Ac(oyl-L-Ala-D-isoglutaminyl-L-Lys-D-Ala-D-Ala)-di-trans,octa-cis-undecaprenyl diphosphate + L-glutamate + ADP + phosphate + H(+) [RHEA:57928]
  L-glutamine + H2O = L-glutamate + NH4(+) [RHEA:15889]
Member: lipid II isoglutaminyl synthase (glutamine-hydrolyzing) (EC 6.3.5.13). Genes: murT (IV54_GL000039, A0A0R2LPB1)
  beta-D-GlcNAc-(1->4)-Mur2Ac(oyl-L-Ala-gamma-D-Glu-L-Lys-D-Ala-D-Ala)-di-trans,octa-cis-undecaprenyl diphosphate + L-glutamine + ATP + H2O = beta-D-GlcNAc-(1->4)-Mur2Ac(oyl-L-Ala-D-isoglutaminyl-L-Lys-D-Ala-D-Ala)-di-trans,octa-cis-undecaprenyl diphosphate + L-glutamate + ADP + phosphate + H(+) [RHEA:57928]
  beta-D-GlcNAc-(1->4)-Mur2Ac(oyl-L-Ala-gamma-D-Glu-L-Lys-D-Ala-D-Ala)-di-trans,octa-cis-undecaprenyl diphosphate + ATP = beta-D-GlcNAc-(1->4)-Mur2Ac(oyl-L-Ala-gamma-D-O-P-Glu-L-Lys-D-Ala-D-Ala)-di-trans,octa-cis-undecaprenyl diphosphate + ADP [RHEA:59488]
  beta-D-GlcNAc-(1->4)-Mur2Ac(oyl-L-Ala-gamma-D-O-P-Glu-L-Lys-D-Ala-D-Ala)-di-trans,octa-cis-undecaprenyl diphosphate + NH4(+) = beta-D-GlcNAc-(1->4)-Mur2Ac(oyl-L-Ala-D-isoglutaminyl-L-Lys-D-Ala-D-Ala)-di-trans,octa-cis-undecaprenyl diphosphate + phosphate + H(+) [RHEA:57932]
Other members. Genes: IV54_GL000549 (A0A0R2LH50), IV54_GL000488 (A0A0R2LIP2), murE (IV54_GL000732, A0A0R2LLH8), IV54_GL000262 (A0A0R2LSZ6), IV54_GL001755 (A0A0R2M3X5)
